Organism: Phyllostachys edulis
Source: MapMan bin assignment (PLAZA 5.0)

Genes assigned to this bin (2):
- PH02Gene13013
- PH02Gene14491

MapMan bin: Amino acid metabolism > biosynthesis > shikimate family > shikimate pathway > 5-enolpyruvyl-shikimate 3-phosphate (EPSP) synthase
Identifier: 4.1.5.1.5
Parent bin: Amino acid metabolism > biosynthesis > shikimate family > shikimate pathway
